Carbohydrate-active enzymes of one genome, by CAZy family (locus or protein name [GenBank protein]).
Glycoside Hydrolases (GH) in 31 proteins; GlycosylTransferases (GT) in 43 proteins; Polysaccharide Lyases (PL) in 3 proteins; Carbohydrate Esterases (CE) in 4 proteins; Auxiliary Activitys (AA) in 1 proteins; Carbohydrate-Binding Modules (CBM) in 12 proteins

GH3 (2): C7T90_09955 [QHF88655.1]; C7T90_17030 [QHF89985.1]
GH13 (4): C7T90_14730 [QHF89550.1]; C7T90_14785 (TreS) [QHF89561.1]; C7T90_14560 (fragment) [QHF89516.1]; C7T90_14790 [QHF89562.1]
GH17+GT2 (1): C7T90_19890 [QHF90530.1]
GH19 (2): C7T90_03195 [QHF87389.1]; C7T90_22260 [QHF90980.1]
GH23 (3): C7T90_10680 [QHF88792.1]; C7T90_09875 [QHF88640.1]; C7T90_06100 [QHF87928.1]
GH23+CBM50+CBM50+CBM50 (1): C7T90_16540 [QHF89897.1]
GH37 (1): C7T90_13310 (TreA) [QHF89273.1]
GH39 (1): C7T90_14215 [QHF89449.1]
GH50 (1): C7T90_20555 [QHF90658.1]
GH73 (1): C7T90_20350 [QHF90618.1]
GH77 (1): C7T90_14725 (MalQ) [QHF89549.1]
GH102 (1): C7T90_19590 [QHF90472.1]
GH103 (4): C7T90_23675 [QHF91240.1]; C7T90_04890 [QHF87700.1]; C7T90_19850 [QHF90522.1]; C7T90_04850 (MltB) [QHF87693.1]
GH166+CE21 (1): C7T90_09645 [QHF88595.1]
GH186 (1): C7T90_27055 (MdoG) [QHF91877.1]
GHnc (3): C7T90_14255 [QHF89457.1]; C7T90_10175 (MltG) [QHF92445.1]; C7T90_04855 [QHF87694.1]
GT1 (1): C7T90_07490 [QHF88194.1]
GT2 (9): C7T90_14235 [QHF89453.1]; C7T90_22605 [QHF91043.1]; C7T90_25700 [QHF91614.1]; C7T90_07210 [QHF88141.1]; C7T90_07275 [QHF92425.1]; C7T90_26640 [QHF91795.1]; C7T90_27050 [QHF91876.1]; C7T90_20050 [QHF90558.1]; C7T90_20730 [QHF92511.1]
GT2+GT2 (1): C7T90_20270 [QHF90602.1]
GT4 (16): C7T90_29010 [QHF92248.1]; C7T90_26660 [QHF91799.1]; C7T90_09670 [QHF88600.1]; C7T90_29050 [QHF92256.1]; C7T90_14210 [QHF89448.1]; C7T90_09210 [QHF88520.1]; C7T90_09215 [QHF88521.1]; C7T90_08865 [QHF88457.1]; C7T90_14205 [QHF89447.1]; C7T90_29055 [QHF92257.1]; C7T90_29020 [QHF92250.1]; C7T90_22985 [QHF91110.1]; C7T90_29015 [QHF92249.1]; C7T90_26690 [QHF91805.1]; C7T90_21600 [QHF90855.1]; C7T90_14220 [QHF89450.1]
GT5 (1): C7T90_14715 [QHF89547.1]
GT9 (2): C7T90_26700 (WaaF) [QHF91807.1]; C7T90_26695 (WaaC) [QHF91806.1]
GT19 (1): C7T90_06720 [QHF88048.1]
GT28 (1): C7T90_23510 (MurG) [QHF91209.1]
GT30 (1): C7T90_26575 [QHF91782.1]
GT35 (1): C7T90_14830 [QHF89570.1]
GT51 (3): C7T90_26880 [QHF91843.1]; C7T90_25075 (MrcB) [QHF91497.1]; C7T90_01970 (MtgA) [QHF87148.1]
GT83 (1): C7T90_07195 [QHF88138.1]
GT104 (1): C7T90_10750 (EarP) [QHF88803.1]
GT119 (2): C7T90_23515 (FtsW) [QHF91210.1]; C7T90_04845 [QHF92404.1]
GT121 (1): C7T90_26635 [QHF91794.1]
PL5 (1): C7T90_07245 [QHF88147.1]
PL7 (2): C7T90_19870 [QHF90526.1]; C7T90_16720 [QHF92483.1]
CE4 (1): C7T90_18545 (PuuE) [QHF90275.1]
CE9 (1): C7T90_06135 (NagA) [QHF87935.1]
CE11 (1): C7T90_23480 [QHF91203.1]
AA10+CBM73 (1): C7T90_21550 [QHF90845.1]
CBM48+GH13 (3): C7T90_14740 (GlgX) [QHF89552.1]; C7T90_14720 (TreZ) [QHF89548.1]; C7T90_14780 [QHF89560.1]
CBM50 (5): C7T90_27580 [QHF91978.1]; C7T90_00100 [QHF86790.1]; C7T90_06820 [QHF88067.1]; C7T90_26360 [QHF91741.1]; C7T90_26235 [QHF91718.1]
CBMnc+CBM22 (1): C7T90_11160 [QHF88879.1]

Name of this entry: Pseudomonas aeruginosa YB01.